One subsystem of phaeogem Pleurocladia lacustris, a genome-scale metabolic model of Pleurocladia lacustris: 4 reactions and 18 genes.

- 2-phospho-D-glycerate <=> phosphoenolpyruvate + H2O in the cytosol. 2-Phospho-D-glycerate hydro-lyase, encoded by (P_lacustris_contig991_16208_1) or (P_lacustris_contig229_6821_1) or (P_lacustris_contig1355_2513_1).
- H+ + phosphoenolpyruvate + ADP => pyruvate + ATP in the cytosol. ATP:pyruvate O2-phosphotransferase, encoded by (P_lacustris_contig344_9202_1) or (P_lacustris_contig63_12860_1) or (P_lacustris_contig367_9528_1) or (P_lacustris_contig637_12926_1) or (P_lacustris_contig637_12925_1).
- pyruvate + NAD+ + CoA => acetyl-CoA + CO2 + NADH in the cytosol. pyruvate dehydrogenase (NAD+), encoded by P_lacustris_contig16_3888_1.
- 2-phospho-D-glycerate <=> 3-phospho-D-glycerate in the cytosol. 2-Phospho-D-glycerate 2,3-phosphomutase, encoded by (P_lacustris_contig472_10974_1) or (P_lacustris_contig272_8088_1) or (P_lacustris_contig321_8885_1) or (P_lacustris_contig470_10953_1) or (P_lacustris_contig672_13335_1) or (P_lacustris_contig213_6268_1) or (P_lacustris_contig23_6862_1) or (P_lacustris_contig2376_7121_1) or (P_lacustris_contig827_14814_1).

Subsystem: photosynthetic 3-hydroxybutanoate biosynthesis (engineered)